polyisoprenoid biosynthesis

Organism: Ostreococcus lucimarinus
Source: OlucimarinusCyc enzyme list, placed on PMN pathways by enzyme name (computationally predicted pathway/genome database)

Identifier: PWYQT-4449
Pathway class: Cofactor, Carrier, and Vitamin Biosynthesis
Linked pathways: geranyl diphosphate -> geranyl diphosphate biosynthesis; all-trans-nonaprenyl diphosphate -> plastoquinol-9 biosynthesis I

Summary (from the reference record of this pathway):
General Information: Polyisoprenoid alcohols, such as polyisoprenols, are ubiquitous (even though they can be minor components) in membranes of most living organisms from bacteria, plants and mammals. They are hydrophobic linear polymers, consisting of up to twenty isoprene residues or a hundred carbon atoms (or many more in plants especially), linked head-to-tail, with a hydroxy group at one end (α-residue) and a hydrogen atom at the other (ω-end). In, polyprenols the α-residue has a double bond, which distinguishes them from the a dolichols (or dihydropolyprenols) where the double bond in the α-residue is hydroxylated. Polyisoprenoid alcohols are further differentiated by the geometrical configuration of the double bonds into three subgroups: (i) ω-di-trans-poly-cis-α, ω-tri-trans-poly-cis-α (rubber) (both subgroups are represented by the a cis,trans-polyisoprenyl diphosphate branch of this pathway), and ω-all-trans-α (an all-trans-polyisoprenyl diphosphate branch). For many years, it was assumed that polyprenols were only present in bacteria and plants, especially photosynthetic tissues, whereas dolichols were found in mammals or yeasts, but it is now known that dolichols can also occur at low levels in bacteria and plants and polyprenols in animal cells. Within a given species, components of one chain-length may predominate, but other homologues are usually present. The chain length of the main polyisoprenoid alcohols varies from 11 isoprene units in eubacteria, to 16 or 17 in Drosophila, 15 and 16 in yeasts, 19 in hamsters and 20 in pigs and humans. In plants, the range is from 8 to 22 units, but some species of plant have an additional class of polyprenols with up to 5000 units (rubbers [PMID 10803889]). In tissues, polyisoprenoid alcohols can be present in the free form, esterified with acetate or fatty acids, phosphorylated or monoglycosylated phosphorylated (various forms), depending on species and tissue. In Arabidopsis and many other higher plants, one of the most common trans-polyisoprenol is all-trans-nonaprenyl diphosphate, which contains nine isoprene units and is essential in the biosynthesis of plant quinones, such as ubiquinone-9 (UQ-9) and plastoquinone-9 (PQ-9) [PMID 12437513]. Plastoquinone and ubiquinone are known to be major prenylquinones in plants. Plastoquinone is essential for photosynthetic electron transfer in the chloroplast and ubiquinone is essential for respiratory electron transfer in the mitochondrion. Both quinones have the isoprenylated tail in the quinone structure moiety and the length of the prenyl side chain differs between species. Most plants possess nine or 10 units of the isoprenoid side chain of plastoquinone and ubiquinone: Arabidopsis contains PQ-9 and UQ-9. Two polyprenyl diphosphate synthases catalyzing this reaction have been identified in Arabidopsis (SPS1 and SPS2). SPS1 was shown to catalyze the formation of a range of polyprenyl diphosphate products when incubated in the presence of isopentenyl diphosphate and (2E,6E)-farnesyl diphosphate or geranylgeranyl diphosphate [PMID 15653808].

Reaction steps:
1. geranyl diphosphate + 3-methylbut-3-en-1-yl diphosphate => (2E,6E)-farnesyl diphosphate + diphosphate (EC 2.5.1.10; FPPSYN-RXN)
   enzyme: farnesyl diphosphate synthase, encoded by E_GWEUK.3.359.1
2. (2E,6E)-farnesyl diphosphate + 3-methylbut-3-en-1-yl diphosphate => 2-cis,6-trans,10-trans-geranylgeranyl diphosphate + diphosphate (EC 2.5.1; RXN0-5180)
   no enzyme is linked to this step in the database
3. a di-trans, poly-cis-polyisoprenyl diphosphate + 3-methylbut-3-en-1-yl diphosphate => diphosphate + a di-trans, poly-cis-polyisoprenyl diphosphate (EC 2.5.1; UPPSYN-RXN)
   no enzyme is linked to this step in the database
   follows step 1
4. an all-trans-polyisoprenyl diphosphate + 3-methylbut-3-en-1-yl diphosphate => an all-trans-polyisoprenyl diphosphate + diphosphate (EC 2.5.1; OPPSYN-RXN)
   no enzyme is linked to this step in the database
   follows step 1

Genes (1): E_GWEUK.3.359.1
